Organism: Mus musculus (translated from human by orthology)

Regulation collected from pathway and interaction resources:
Creb1 (Cyclic AMP-responsive element-binding protein 1) activates [this gene product] [SPIKE; PMID 20864035]
Ret (Proto-oncogene tyrosine-protein kinase receptor Ret) activates [this gene product] [PhosphoSite, SIGNOR, iPTMnet; PMID 19060924]
Ar (Androgen receptor) regulates transcription of [this gene product] [HTRIdb; PMID 20610535]

Target: Afap1l2
Identifier: D3YYQ6